# Pentose phosphate pathway - Algirhabdus cladophorae
KEGG pathway acld00030
Organism: Algirhabdus cladophorae (Prokaryotes > Bacteria > Alphaproteobacteria > Algirhabdus)
The steps and any description are KEGG's general ones. This genome's genes are matched to them by orthology.
Only part of this genome's gene assignments is listed here.
Class: Metabolism > Carbohydrate metabolism

[Pentose phosphate pathway (Pentose phosphate cycle) (module M00004, complete in this genome)]
1. beta-D-Glucose 6-phosphate => D-Glucono-1,5-lactone 6-phosphate. beta-D-Glucose 6-phosphate + NADP+ <=> D-Glucono-1,5-lactone 6-phosphate + NADPH + H+ (R02736, EC 1.1.1.363, 1.1.1.49). Catalysed by glucose-6-phosphate 1-dehydrogenase: zwf (ACIRQ6_06705). Alternatively: beta-D-Glucose 6-phosphate + NAD+ <=> D-Glucono-1,5-lactone 6-phosphate + NADH + H+ (R10907, EC 1.1.1.363). Catalysed by glucose-6-phosphate 1-dehydrogenase: zwf.
2. D-Glucono-1,5-lactone 6-phosphate => 6-Phospho-D-gluconate. D-Glucono-1,5-lactone 6-phosphate + H2O <=> 6-Phospho-D-gluconate (R02035, EC 3.1.1.31). Catalysed by 6-phosphogluconolactonase: pgl (ACIRQ6_06710).
3. 6-Phospho-D-gluconate => D-Ribulose 5-phosphate. 6-Phospho-D-gluconate + NADP+ <=> D-Ribulose 5-phosphate + CO2 + NADPH + H+ (R01528, EC 1.1.1.44). Catalysed by 6-phosphogluconate dehydrogenase: gndA (ACIRQ6_15985). Alternatively: 6-Phospho-D-gluconate + NAD+ <=> D-Ribulose 5-phosphate + CO2 + NADH + H+ (R10221, EC 1.1.1.343). Catalysed by 6-phosphogluconate dehydrogenase: gndA.
4. D-Ribulose 5-phosphate <=> D-Xylulose 5-phosphate (R01529, EC 5.1.3.1). Catalysed by ribulose-phosphate 3-epimerase: rpe (ACIRQ6_13540).
5. From the product of step 3: D-Ribulose 5-phosphate <=> D-Ribose 5-phosphate. D-Ribose 5-phosphate <=> D-Ribulose 5-phosphate (R01056, EC 5.3.1.6). Catalysed by ribose 5-phosphate isomerase A: rpiA (ACIRQ6_11840); ribose 5-phosphate isomerase B: rpiB (ACIRQ6_15015).
6. D-Ribose 5-phosphate + D-Xylulose 5-phosphate <=> Sedoheptulose 7-phosphate + D-Glyceraldehyde 3-phosphate. Sedoheptulose 7-phosphate + D-Glyceraldehyde 3-phosphate <=> D-Ribose 5-phosphate + D-Xylulose 5-phosphate (R01641, EC 2.2.1.1). Catalysed by transketolase: tkt (ACIRQ6_05985).
7. Sedoheptulose 7-phosphate + D-Glyceraldehyde 3-phosphate <=> D-Erythrose 4-phosphate + D-Fructose 6-phosphate (R08575, EC 2.2.1.2). Catalysed by transaldolase: fsa (ACIRQ6_13470).
8. D-Erythrose 4-phosphate + D-Xylulose 5-phosphate <=> D-Fructose 6-phosphate + D-Glyceraldehyde 3-phosphate. D-Fructose 6-phosphate + D-Glyceraldehyde 3-phosphate <=> D-Erythrose 4-phosphate + D-Xylulose 5-phosphate (R01067, EC 2.2.1.1). Catalysed by transketolase: tkt.
9. D-Fructose 6-phosphate <=> alpha-D-Glucose 6-phosphate. alpha-D-Glucose 6-phosphate <=> D-Fructose 6-phosphate (R13199, EC 5.3.1.9). Catalysed by glucose-6-phosphate isomerase: pgi (ACIRQ6_06715).
10. alpha-D-Glucose 6-phosphate <=> beta-D-Glucose 6-phosphate (R02739, EC 5.3.1.9). Catalysed by glucose-6-phosphate isomerase: pgi.

[Entner-Doudoroff pathway, glucose-6P => glyceraldehyde-3P + pyruvate (module M00008, complete in this genome)]
1. beta-D-Glucose 6-phosphate => D-Glucono-1,5-lactone 6-phosphate. Reaction R02736 (zwf), as in step 1 of module M00004.
2. D-Glucono-1,5-lactone 6-phosphate => 6-Phospho-D-gluconate. Reaction R02035 (pgl), as in step 2 of module M00004.
3. 6-Phospho-D-gluconate => 2-Dehydro-3-deoxy-6-phospho-D-gluconate. 6-Phospho-D-gluconate <=> 2-Dehydro-3-deoxy-6-phospho-D-gluconate + H2O (R02036, EC 4.2.1.12). Catalysed by phosphogluconate dehydratase: edd (ACIRQ6_06310).
4. 2-Dehydro-3-deoxy-6-phospho-D-gluconate <=> D-Glyceraldehyde 3-phosphate + Pyruvate (R05605, EC 4.1.2.14). Catalysed by 2-dehydro-3-deoxyphosphogluconate aldolase / (4S)-4-hydroxy-2-oxoglutarate aldolase: eda (ACIRQ6_06305).

[Further reactions]
  D-Fructose 1,6-bisphosphate <=> D-Glyceraldehyde 3-phosphate. D-Fructose 1,6-bisphosphate <=> Glycerone phosphate + D-Glyceraldehyde 3-phosphate (R01068, EC 4.1.2.13). Catalysed by fructose-bisphosphate aldolase, class I: ACIRQ6_08710.
  D-Fructose 1,6-bisphosphate => D-Fructose 6-phosphate. D-Fructose 1,6-bisphosphate + H2O <=> D-Fructose 6-phosphate + Orthophosphate (R00762, EC 3.1.3.11). Catalysed by fructose-1,6-bisphosphatase II / sedoheptulose-1,7-bisphosphatase: glpX (ACIRQ6_04505).
  alpha-D-Glucose 6-phosphate <=> beta-D-Fructose 6-phosphate (R02740, EC 5.3.1.9). Catalysed by glucose-6-phosphate isomerase: pgi.
  D-Glycerate => 2-Phospho-D-glycerate. D-Glycerate + ATP <=> 2-Phospho-D-glycerate + ADP (R08572, EC 2.7.1.165). Catalysed by glycerate 2-kinase: ACIRQ6_09235.
  D-Ribose <=> D-Ribose 5-phosphate. ATP + D-Ribose <=> ADP + D-Ribose 5-phosphate (R01051, EC 2.7.1.15). Catalysed by ribokinase: ACIRQ6_16980.
  2-Deoxy-D-ribose 5-phosphate <=> D-Glyceraldehyde 3-phosphate. 2-Deoxy-D-ribose 5-phosphate <=> D-Glyceraldehyde 3-phosphate + Acetaldehyde (R01066, EC 4.1.2.4). Catalysed by deoxyribose-phosphate aldolase: deoC (ACIRQ6_13550).
  Deoxyribose <=> 2-Deoxy-D-ribose 5-phosphate. 2-Deoxy-D-ribose 5-phosphate + ADP <=> Deoxyribose + ATP (R02750, EC 2.7.1.15). Catalysed by ribokinase: ACIRQ6_16980.

[Modules complete in this genome]
  Pentose phosphate pathway (Pentose phosphate cycle) (M00004)
  Pentose phosphate pathway, oxidative phase, glucose-6P => ribulose-5P (M00006)
  Pentose phosphate pathway, non-oxidative phase, fructose-6P => ribose-5P (M00007)
  Entner-Doudoroff pathway, glucose-6P => glyceraldehyde-3P + pyruvate (M00008)
